IMP biosynthesis via de novo pathway in Halalkalicoccus jeotgali B3

Class: Purine metabolism. Proteins placed by automatic annotation (unreviewed entries).

Sub-pathway: 5-amino-1-(5-phospho-D-ribosyl)imidazole from N(2)-formyl-N(1)-(5-phospho-D-ribosyl)glycinamide
Step 1 of 2: phosphoribosylformylglycinamidine synthase (EC 6.3.5.3). Genes: purL (C497_05942, D8J2D5), purS (C497_03262, D8J9F6)
  N(2)-formyl-N(1)-(5-phospho-beta-D-ribosyl)glycinamide + L-glutamine + ATP + H2O = 2-formamido-N(1)-(5-O-phospho-beta-D-ribosyl)acetamidine + L-glutamate + ADP + phosphate + H(+) [RHEA:17129]
Step 1 of 2: phosphoribosylformylglycinamidine synthase (EC 6.3.5.3); glutaminase (EC 3.5.1.2). Genes: purQ (C497_03257, D8J9F5)
  N(2)-formyl-N(1)-(5-phospho-beta-D-ribosyl)glycinamide + L-glutamine + ATP + H2O = 2-formamido-N(1)-(5-O-phospho-beta-D-ribosyl)acetamidine + L-glutamate + ADP + phosphate + H(+) [RHEA:17129]
  L-glutamine + H2O = L-glutamate + NH4(+) [RHEA:15889]
Step 2 of 2: phosphoribosylformylglycinamidine cyclo-ligase (EC 6.3.3.1). Genes: purM (C497_11887, D8J4S2)
  2-formamido-N(1)-(5-O-phospho-beta-D-ribosyl)acetamidine + ATP = 5-amino-1-(5-phospho-beta-D-ribosyl)imidazole + ADP + phosphate + H(+) [RHEA:23032]

Sub-pathway: 5-amino-1-(5-phospho-D-ribosyl)imidazole-4-carboxylate from 5-amino-1-(5-phospho-D-ribosyl)imidazole (N5-CAIR route)
Step 1 of 2: 5-(carboxyamino)imidazole ribonucleotide synthase (EC 6.3.4.18). Genes: purK (C497_10943, D8J5M8)
  5-amino-1-(5-phospho-beta-D-ribosyl)imidazole + hydrogencarbonate + ATP = 5-carboxyamino-1-(5-phospho-D-ribosyl)imidazole + ADP + phosphate + 2 H(+) [RHEA:19317]
Step 2 of 2: 5-(carboxyamino)imidazole ribonucleotide mutase (EC 5.4.99.18). Genes: purE (C497_10948, D8J5M7)
  5-carboxyamino-1-(5-phospho-D-ribosyl)imidazole + H(+) = 5-amino-1-(5-phospho-D-ribosyl)imidazole-4-carboxylate [RHEA:13193]

Sub-pathway: IMP from 5-formamido-1-(5-phospho-D-ribosyl)imidazole-4-carboxamide
Step 1 of 1: IMP cyclohydrolase (EC 3.5.4.10). Genes: purO (C497_18642, D8J4G9)
  IMP + H2O = 5-formamido-1-(5-phospho-D-ribosyl)imidazole-4-carboxamide [RHEA:18445]

Sub-pathway: N(1)-(5-phospho-D-ribosyl)glycinamide from 5-phospho-alpha-D-ribose 1-diphosphate
Step 1 of 2: amidophosphoribosyltransferase (EC 2.4.2.14). Genes: purF (C497_13493, D8J3B3)
  5-phospho-beta-D-ribosylamine + L-glutamate + diphosphate = 5-phospho-alpha-D-ribose 1-diphosphate + L-glutamine + H2O [RHEA:14905]
Step 2 of 2: phosphoribosylamine--glycine ligase (EC 6.3.4.13). Genes: purD (C497_14872, D8J2J8)
  5-phospho-beta-D-ribosylamine + glycine + ATP = N(1)-(5-phospho-beta-D-ribosyl)glycinamide + ADP + phosphate + H(+) [RHEA:17453]

Not placed at a step:
Other members. Genes: C497_08988 (D8J7W6), C497_03272 (D8J9F8)
